A KEGG organism pathway
Organism: Cutibacterium modestum (Prokaryotes > Bacteria > Actinomycetota > Cutibacterium)
The steps and any description are KEGG's general ones. This genome's genes are matched to them by orthology.

Reaction sequence 1
1. Propanoyl-CoA => (S)-Methylmalonyl-CoA. ATP + Propanoyl-CoA + HCO3- <=> ADP + Orthophosphate + (S)-Methylmalonyl-CoA (R01859, EC 6.4.1.3). Catalysed by acetyl-CoA/propionyl-CoA/long-chain acyl-CoA carboxylase, biotin carboxylase, biotin carboxyl carrier protein: BCB70_09795; propionyl-CoA/long-chain acyl-CoA carboxylase carboxyl transferase subunit: BCB70_09880.
2. (S)-Methylmalonyl-CoA <=> (R)-Methylmalonyl-CoA. (R)-Methylmalonyl-CoA <=> (S)-Methylmalonyl-CoA (R02765, EC 5.1.99.1). Catalysed by methylmalonyl-CoA/ethylmalonyl-CoA epimerase: BCB70_02120.
3. (R)-Methylmalonyl-CoA <=> Succinyl-CoA (R00833, EC 5.4.99.2). Catalysed by methylmalonyl-CoA mutase: BCB70_11695, BCB70_11700.

Further reactions
  L-Leucine <=> 4-Methyl-2-oxopentanoate. L-Leucine + 2-Oxoglutarate <=> 4-Methyl-2-oxopentanoate + L-Glutamate (R01090, EC 2.6.1.42). Catalysed by branched-chain amino acid aminotransferase: BCB70_03465.
  4-Methyl-2-oxopentanoate + Thiamin diphosphate => 3-Methyl-1-hydroxybutyl-ThPP. 4-Methyl-2-oxopentanoate + Thiamin diphosphate <=> 3-Methyl-1-hydroxybutyl-ThPP + CO2 (R07601, EC 1.2.4.4). Catalysed by 2-oxoisovalerate dehydrogenase E1 component subunit alpha: BCB70_07950; 2-oxoisovalerate dehydrogenase E1 component subunit beta: BCB70_07955.
  3-Methyl-1-hydroxybutyl-ThPP + Enzyme N6-(lipoyl)lysine <=> [Dihydrolipoyllysine-residue (2-methylpropanoyl)transferase] S-(3-methylbutanoyl)dihydrolipoyllysine + Thiamin diphosphate (R07602, EC 1.2.4.4). Catalysed by 2-oxoisovalerate dehydrogenase E1 component subunit alpha: BCB70_07950; 2-oxoisovalerate dehydrogenase E1 component subunit beta: BCB70_07955.
  [Dihydrolipoyllysine-residue (2-methylpropanoyl)transferase] S-(3-methylbutanoyl)dihydrolipoyllysine => 3-Methylbutanoyl-CoA + Enzyme N6-(dihydrolipoyl)lysine. 3-Methylbutanoyl-CoA + Enzyme N6-(dihydrolipoyl)lysine <=> CoA + [Dihydrolipoyllysine-residue (2-methylpropanoyl)transferase] S-(3-methylbutanoyl)dihydrolipoyllysine (R04097, EC 2.3.1.168). Catalysed by 2-oxoisovalerate dehydrogenase E2 component (dihydrolipoyl transacylase): BCB70_07960.
  Enzyme N6-(dihydrolipoyl)lysine => Enzyme N6-(lipoyl)lysine. Enzyme N6-(dihydrolipoyl)lysine + NAD+ <=> Enzyme N6-(lipoyl)lysine + NADH + H+ (R07618, EC 1.8.1.4). Catalysed by dihydrolipoyl dehydrogenase: BCB70_02745.
  3-Methyl-2-oxobutanoic acid + Thiamin diphosphate => 2-Methyl-1-hydroxypropyl-ThPP. 3-Methyl-2-oxobutanoic acid + Thiamin diphosphate <=> 2-Methyl-1-hydroxypropyl-ThPP + CO2 (R07599, EC 1.2.4.4). Catalysed by 2-oxoisovalerate dehydrogenase E1 component subunit alpha: BCB70_07950; 2-oxoisovalerate dehydrogenase E1 component subunit beta: BCB70_07955.
  2-Methyl-1-hydroxypropyl-ThPP + Enzyme N6-(lipoyl)lysine <=> [Dihydrolipoyllysine-residue (2-methylpropanoyl)transferase] S-(2-methylpropanoyl)dihydrolipoyllysine + Thiamin diphosphate (R07600, EC 1.2.4.4). Catalysed by 2-oxoisovalerate dehydrogenase E1 component subunit alpha: BCB70_07950; 2-oxoisovalerate dehydrogenase E1 component subunit beta: BCB70_07955.
  (S)-3-Methyl-2-oxopentanoic acid + Thiamin diphosphate => 2-Methyl-1-hydroxybutyl-ThPP. (S)-3-Methyl-2-oxopentanoic acid + Thiamin diphosphate <=> 2-Methyl-1-hydroxybutyl-ThPP + CO2 (R07603, EC 1.2.4.4). Catalysed by 2-oxoisovalerate dehydrogenase E1 component subunit alpha: BCB70_07950; 2-oxoisovalerate dehydrogenase E1 component subunit beta: BCB70_07955.
  Enzyme N6-(lipoyl)lysine + 2-Methyl-1-hydroxybutyl-ThPP => [Dihydrolipoyllysine-residue (2-methylpropanoyl)transferase] S-(2-methylbutanoyl)dihydrolipoyllysine + Thiamin diphosphate. 2-Methyl-1-hydroxybutyl-ThPP + Enzyme N6-(lipoyl)lysine <=> [Dihydrolipoyllysine-residue (2-methylpropanoyl)transferase] S-(2-methylbutanoyl)dihydrolipoyllysine + Thiamin diphosphate (R07604, EC 1.2.4.4). Catalysed by 2-oxoisovalerate dehydrogenase E1 component subunit alpha: BCB70_07950; 2-oxoisovalerate dehydrogenase E1 component subunit beta: BCB70_07955.
  [Dihydrolipoyllysine-residue (2-methylpropanoyl)transferase] S-(2-methylbutanoyl)dihydrolipoyllysine => (S)-2-Methylbutanoyl-CoA + Enzyme N6-(dihydrolipoyl)lysine. (S)-2-Methylbutanoyl-CoA + Enzyme N6-(dihydrolipoyl)lysine <=> CoA + [Dihydrolipoyllysine-residue (2-methylpropanoyl)transferase] S-(2-methylbutanoyl)dihydrolipoyllysine (R03174, EC 2.3.1.168). Catalysed by 2-oxoisovalerate dehydrogenase E2 component (dihydrolipoyl transacylase): BCB70_07960.
  [Dihydrolipoyllysine-residue (2-methylpropanoyl)transferase] S-(2-methylpropanoyl)dihydrolipoyllysine => 2-Methylpropanoyl-CoA + Enzyme N6-(dihydrolipoyl)lysine. 2-Methylpropanoyl-CoA + Enzyme N6-(dihydrolipoyl)lysine <=> CoA + [Dihydrolipoyllysine-residue (2-methylpropanoyl)transferase] S-(2-methylpropanoyl)dihydrolipoyllysine (R02662, EC 2.3.1.168). Catalysed by 2-oxoisovalerate dehydrogenase E2 component (dihydrolipoyl transacylase): BCB70_07960.
  L-Valine <=> 3-Methyl-2-oxobutanoic acid. L-Valine + 2-Oxoglutarate <=> 3-Methyl-2-oxobutanoic acid + L-Glutamate (R01214, EC 2.6.1.42). Catalysed by branched-chain amino acid aminotransferase: BCB70_03465.
  2-Methyl-3-oxopropanoate => Propanoyl-CoA. 2-Methyl-3-oxopropanoate + CoA + NAD+ <=> Propanoyl-CoA + CO2 + NADH + H+ (R00922, EC 1.2.1.27). Catalysed by malonate-semialdehyde dehydrogenase (acetylating) / methylmalonate-semialdehyde dehydrogenase: BCB70_04160.
  L-Isoleucine <=> (S)-3-Methyl-2-oxopentanoic acid. L-Isoleucine + 2-Oxoglutarate <=> (S)-3-Methyl-2-oxopentanoic acid + L-Glutamate (R02199, EC 2.6.1.42). Catalysed by branched-chain amino acid aminotransferase: BCB70_03465.

Name of this pathway: Valine, leucine and isoleucine degradation - Cutibacterium modestum
KEGG pathway prl00280
Class: Metabolism > Amino acid metabolism
